linear furanocoumarin biosynthesis

Organism: Ricinus communis
Source: CastorbeanCyc enzyme list, placed on PMN pathways by enzyme name (computationally predicted pathway/genome database)

Identifier: PWY-5365
Pathway class: Coumarins Biosynthesis
Expected taxonomic range: Magnoliophyta
Evidence in the reference record: computational

Summary (from the reference record of this pathway):
Linear furanocoumarin biosynthesis is stimulated by fungal elicitors [PMID 6682038, 8062387] and stresses, such as wounding or acid fog, and serve to reinforce the cell wall. Biosynthesis of bergapten is the last fully elucidated step in this biosynthetic pathway. Further hydoxylated and methyl ester forms are known to be produced through a series of as yet unidentified reactions.

Reactions in order:
1. umbelliferone + prenyl diphosphate => demethylsuberosin + diphosphate (EC 2.5.1.-; RXN-8382)
   no enzyme is linked to this step in the database
   follows step 5
2. demethylsuberosin + dioxygen + NADPH => (+)-marmesin + NADP+ + H2O (EC 1.14.14.66; RXN-8383)
   no enzyme is linked to this step in the database
3. (+)-marmesin + NADPH + dioxygen => psoralen + NADP+ + acetone + H2O (EC 1.14.14.141; RXN-8386)
   enzyme: psoralen synthase, encoded by 30147.T000113, 30147.T000114, 30147.T000117, 30147.T000118, 30147.T000119, 30190.T000303
4. psoralen + NADPH + H2O => bergaptol + NADP+ (RXN-8387)
   no enzyme is linked to this step in the database
5. bergaptol + S-adenosyl-L-methionine => bergapten + S-adenosyl-L-homocysteine (EC 2.1.1.69; 2.1.1.69-RXN)
   no enzyme is linked to this step in the database

Genes (6): 30147.T000113, 30147.T000114, 30147.T000117, 30147.T000118, 30147.T000119, 30190.T000303
